Glutamine biosynthesis in Desulfuromonas soudanensis WTL

Genome GCF_001278055.1 (Thermodesulfobacteriota); 6 of 6 orthologous groups present.

- GdhA, Glutamate dehydrogenase (COG0334; EC 1.4.1.2;EC 1.4.1.4): DSOUD_RS04755 (WP_053549931.1, 449 aa), DSOUD_RS14200 (WP_232426451.1, 371 aa)
- GlnA, Glutamine synthetase (COG0174; EC 6.3.1.2): DSOUD_RS10095 (WP_053550892.1, 469 aa)
- GltB1, Glutamate synthase domain 1 (COG0067; EC 1.4.1.13): DSOUD_RS15135 (WP_053551795.1, 368 aa), DSOUD_RS15365 (WP_053551838.1, 1513 aa)
- GltB2, Glutamate synthase domain 2 (COG0069; EC 1.4.1.13): DSOUD_RS15130 (WP_053551794.1, 547 aa), DSOUD_RS15365 (WP_053551838.1, 1513 aa)
- GltB3, Glutamate synthase domain 3 (COG0070; EC 1.4.1.13): DSOUD_RS15125 (WP_053551793.1, 769 aa), DSOUD_RS15365 (WP_053551838.1, 1513 aa)
- GltD, NADPH-dependent glutamate synthase small chain (COG0493; EC 1.4.1.13): DSOUD_RS15125 (WP_053551793.1, 769 aa), DSOUD_RS16795 (WP_279330604.1, 638 aa)
